# Photosynthesis > photophosphorylation > photosystem II > PS-II complex > reaction center complex

Organism: Sequoiadendron giganteum
Source: MapMan bin assignment (PLAZA 5.0)

Photosynthesis > photophosphorylation > photosystem II > PS-II complex > reaction center complex > component D1/PsbA (2):
SEGI_23988, SEGI_24100

Photosynthesis > photophosphorylation > photosystem II > PS-II complex > reaction center complex > component D2/PsbD (5):
SEGI_03316, SEGI_08189, SEGI_18094, SEGI_30839, SEGI_33822

Photosynthesis > photophosphorylation > photosystem II > PS-II complex > reaction center complex > component CP47/PsbB (2):
SEGI_23649, SEGI_23726

Photosynthesis > photophosphorylation > photosystem II > PS-II complex > reaction center complex > component CP43/PsbC (1):
SEGI_12978

Photosynthesis > photophosphorylation > photosystem II > PS-II complex > reaction center complex > cytochrome b559 heterodimer (1):
SEGI_16903

Identifier: 1.1.1.2.1
Parent bin: Photosynthesis > photophosphorylation > photosystem II > PS-II complex
Child terms with annotated genes: Photosynthesis > photophosphorylation > photosystem II > PS-II complex > reaction center complex > component D1/PsbA (2); Photosynthesis > photophosphorylation > photosystem II > PS-II complex > reaction center complex > component D2/PsbD (5); Photosynthesis > photophosphorylation > photosystem II > PS-II complex > reaction center complex > component CP47/PsbB (2); Photosynthesis > photophosphorylation > photosystem II > PS-II complex > reaction center complex > component CP43/PsbC (1); Photosynthesis > photophosphorylation > photosystem II > PS-II complex > reaction center complex > cytochrome b559 heterodimer (1)
